EMBL GEMs Cellulomonas gilvus ATCC 13127: genome-scale metabolic model of Cellulomonas gilvus ATCC 13127
Built automatically with CarveMe from the RefSeq genome (Machado et al. 2018, PMID 30192979).

The model has 1279 reactions, 930 metabolites and 623 genes. Metabolites by compartment: cytosol 697, extracellular space 119, periplasm 114.
The model file names no subsystems; reactions are grouped by the subsystem or pathway that their identifiers have in BiGG, VMH, KEGG or MetaCyc, so a group may be only a fragment of its pathway.

Subsystems (reactions, genes):
- Exchange and demand reactions: 121, 0
- Cofactor and Prosthetic Group Biosynthesis: 98, 85
- Cell Envelope Biosynthesis: 96, 30
- Transport, Inner Membrane: 84, 30
- Nucleotide Salvage Pathway: 84, 58
- Glycerophospholipid metabolism: 78, 10
- Transport: 74, 68
- Alternate Carbon Metabolism: 64, 54
- Membrane Lipid Metabolism: 47, 7
- Inorganic Ion Transport and Metabolism: 30, 16
- Transport, Outer Membrane Porin: 29, 2
- Transport, extracellular: 24, 17
- Glycolysis / Gluconeogenesis: 23, 32
- Arginine and proline metabolism: 21, 18
- Purine and Pyrimidine Biosynthesis: 21, 23
- Methionine Metabolism: 21, 15
- Tyrosine, Tryptophan, and Phenylalanine Metabolism: 20, 21
- Oxidative Phosphorylation: 17, 30
- Reactions with no subsystem: 16, 9
- Valine, leucine, and isoleucine metabolism: 15, 14
- Folate Metabolism: 14, 10
- Citric Acid Cycle: 13, 16
- Threonine and Lysine Metabolism: 13, 15
- Murein Recycling: 11, 3
- Cysteine Metabolism: 10, 15
- Histidine metabolism: 10, 12
- Pentose phosphate pathway: 10, 9
- Glycine and Serine Metabolism: 9, 9
- Membrane Metabolism: 9, 0
- PHAs Metabolism: 8, 1
- Pyruvate metabolism: 8, 8
- 4 hydroxyphenylacetate catabolism: 6, 1
- Galactose metabolism: 6, 3
- Redox Metabolism: 6, 7
- Xylan Metabolism: 6, 4
- Anaplerotic Reactions: 6, 6
- Transport, Outer Membrane: 5, 1
- Amino acids and related molecules: 5, 4
- Sulfur metabolism: 5, 3
- Polyprenyl Metabolism: 5, 2
- Glutamate metabolism: 5, 6
- Glucan Metabolism: 5, 3
- Murein Biosynthesis: 5, 4
- Carbohydrates and related molecules: 4, 4
- Amino Acid Metabolism: 4, 6
- Alanine and Aspartate Metabolism: 4, 7
- Pyrimidine metabolism: 4, 3
- Fatty Acid Metabolism: 4, 1
- Fatty Acid Degradation: 3, 2
- Vitamins and Cofactor Biosynthesis: 3, 3
- Butanoate metabolism: 3, 2
- Nucleotide Metabolism: 3, 3
- TCA cycle: 3, 3
- Glycerolipid metabolism: 3, 4
- Methylglyoxal Metabolism: 3, 4
- Fatty acid activation: 3, 3
- Nitrogen metabolism: 3, 3
- Glycine, serine, alanine, and threonine metabolism: 3, 2
- Mannan Metabolism: 3, 1
- Tyrosine metabolism: 2, 1
- Propanoate metabolism: 2, 1
- Starch and sucrose metabolism: 2, 4
- Aromatic Compound degradation: 2, 0
- Cellulose Metabolism: 2, 2
- Membrane bioenergetics: 2, 1
- Riboflavin metabolism: 2, 2
- Fatty acid synthesis: 2, 0
- Glyoxylate and dicarboxylate metabolism: 2, 2
- Central Metabolism: 2, 3
- Channel-type facilitator: 2, 5
- Sugar Metabolism: 2, 2
- NAD Metabolism: 2, 1
- Biomass and maintenance functions: 2, 3
- Gluconeogenesis: 2, 3
- Respiration: 2, 2
- Cofactor Metabolism: 2, 2
- Aromatic Compounds Degradation, B Ketoadipate pathway: 1, 0
- Benzoate degradation: 1, 1
- Urea cycle and metabolism of amino groups: 1, 1
- Aminosugars metabolism: 1, 1
- Carbohydrate Metabolism: 1, 0
- IMP Biosynthesis: 1, 3
- Ubiquinone Biosynthesis: 1, 1
- Folate biosynthesis: 1, 0
- UTP/CTP de novo Synthesis: 1, 1
- Respiratory chain: 1, 0
- Fructose and mannose metabolism: 1, 0
- Photosynthesis: 1, 0
- Glycine, serine and threonine metabolism: 1, 1
- One carbon pool by folate: 1, 1
- Glyoxylate Metabolism: 1, 1
- Calvin cycle/Pentose phosphate pathway: 1, 0
- Energy Metabolism: 1, 0
- Laminarine Metabolism: 1, 2
- Inositol phosphate metabolism: 1, 1
- 1 2 Propanediol Catabolism: 1, 0
- Nicotinate and nicotinamide metabolism: 1, 1
- Purine metabolism: 1, 1
- Photorespiration/Glyoxylate Degredation: 1, 1
- CoA Biosynthesis: 1, 1
- Alternate Carbon source: 1, 0
- Nucleotides: 1, 2
- Oxidoreduction of electron transfer metabolites: 1, 1
- Cofactor and Prosthetic Group Metabolism: 1, 3
- Tryptophan metabolism: 1, 2

Biomass reaction Biomass reaction: 0.000215957 10-Formyltetrahydrofolate + 0.497466 L-Alanine + 0.000215957 S-Adenosyl-L-methionine + 0.286451 L-Arginine + 0.233442 L-Asparagine + 0.233442 L-Aspartate + 52.4155 ATP + 0.00504062 Calcium + 0.00504062 Chloride + 0.000557809 Coenzyme A + 9.68419e-05 Co2+ + 0.129292 CTP + 0.000686609 Cu2+ + 0.0886878 L-Cysteine + 0.0253397 DATP + 0.0261638 DCTP + 0.0261638 DGTP + 0.0253397 DTTP + 0.000215957 Flavin adenine dinucleotide oxidized + 0.00650293 Fe2+ + 0.00756142 Fe3+ + 0.254849 L-Glutamine + 0.254849 L-Glutamate + 0.59329 Glycine + 0.208303 GTP + 47.0666 H2O + 0.0917461 L-Histidine + 0.281354 L-Isoleucine + 0.189029 Potassium + 0.436303 L-Leucine + 0.332324 L-Lysine + 0.148832 L-Methionine + 0.00840103 Magnesium + 0.000215957 5,10-Methylenetetrahydrofolate + 0.000669178 Mn2+ + 9.68419e-05 Menaquinol 8 + 0.00177318 Nicotinamide adenine dinucleotide + 0.000432883 Nicotinamide adenine dinucleotide phosphate + 0.179414 L-Phenylalanine + 0.214074 L-Proline + 0.000215957 Pyridoxal 5'-phosphate + 0.000215957 Riboflavin + 0.208977 L-Serine + 0.004201 Sulfate + 0.000215957 5,6,7,8-Tetrahydrofolate + 0.000215957 Thiamine diphosphate + 0.245675 L-Threonine + 0.0550478 L-Tryptophan + 0.133541 L-Tyrosine + 0.0968419 Undecaprenyl-diphospho-N-acetylmuramoyl-(N-acetylglucosamine)-L-ala-D-glu-meso-2,6-diaminopimeloyl-D-ala-D-ala + 0.139553 UTP + 0.409798 L-Valine + 0.000330231 Zinc => 52.2462 ADP + 52.2462 H+ + 52.242 Phosphate + 0.749462 Diphosphate